Organism: Oryza brachyantha
Source: MapMan bin assignment (PLAZA 5.0)

Genes assigned to this bin (2):
- LOC102701515 (protein CPR-5-like)
- LOC102709052 (protein CPR-5-like)

MapMan bin: Multi-process regulation > Programmed Cell Death (PCD) system > CPR5-CKI signalling pathway > regulatory nucleoporin (CPR5)
Identifier: 27.2.9.1
Parent bin: Multi-process regulation > Programmed Cell Death (PCD) system > CPR5-CKI signalling pathway
